23S rRNA modification in Mageeibacillus indolicus UPII9-5

Genome GCF_000025225.2 (Clostridia); 7 of 12 orthologous groups present.

- RlmH, 23S rRNA pseudoU1915 N3-methylase RlmH (COG1576; EC 2.1.1.177): HMPREF0868_RS02125 (WP_012993069.1, 154 aa)
  pseudouridine(1915) in 23S rRNA + S-adenosyl-L-methionine = N(3)-methylpseudouridine(1915) in 23S rRNA + S-adenosyl-L-homocysteine + H(+)
- RlmK, 23S rRNA G2069 N7-methylase RlmK or C1962 C5-methylase RlmI (COG1092; EC 2.1.1.264): HMPREF0868_RS04150 (WP_012993449.1, 291 aa)
  guanosine(2069) in 23S rRNA + S-adenosyl-L-methionine = N(2)-methylguanosine(2069) in 23S rRNA + S-adenosyl-L-homocysteine + H(+)
- RlmL, 23S rRNA G2445 N2-methylase RlmL (COG0116; EC 2.1.1.173): HMPREF0868_RS04840 (WP_012993587.1, 430 aa)
  guanosine(2445) in 23S rRNA + S-adenosyl-L-methionine = N(2)-methylguanosine(2445) in 23S rRNA + S-adenosyl-L-homocysteine + H(+)
- RlmN, 23S rRNA A2503 and tRNA A37 adenine C2-methylase RlmN (COG0820; EC 2.1.1.192): HMPREF0868_RS02740 (WP_012993169.1, 345 aa)
  (1) adenosine(2503) in 23S rRNA + 2 reduced [2Fe-2S]-[ferredoxin] + 2 S-adenosyl-L-methionine = 2-methyladenosine(2503) in 23S rRNA + 5'-deoxyadenosine + L-methionine + 2 oxidized [2Fe-2S]-[ferredoxin] + S-adenosyl-L-homocysteine. (2) adenosine(37) in tRNA + 2 reduced [2Fe-2S]-[ferredoxin] + 2 S-adenosyl-L-methionine = 2-methyladenosine(37) in tRNA + 5'-deoxyadenosine + L-methionine + 2 oxidized [2Fe-2S]-[ferredoxin] + S-adenosyl-L-homocysteine
- RlhA, 23S rRNA C2501 and tRNA U34 5'-hydroxylation protein RlhA/YrrN/YrrO (COG0826): HMPREF0868_RS05980 (WP_012993826.1, 459 aa), HMPREF0868_RS07800 (WP_012993045.1, 857 aa)
- RluA, 23S rRNA- or tRNA-specific pseudouridine synthase RluA (COG0564; EC 5.4.99.28;EC 5.4.99.29): HMPREF0868_RS02365 (WP_012993114.1, 354 aa), HMPREF0868_RS02695 (WP_012993162.1, 327 aa), HMPREF0868_RS03635 (WP_012993347.1, 319 aa), HMPREF0868_RS04145 (WP_012993448.1, 233 aa)
  uridine(32) in tRNA = pseudouridine(32) in tRNA; uridine(746) in 23S rRNA = pseudouridine(746) in 23S rRNA
- MrnC, 23S rRNA maturation mini-RNase III (COG1939; EC 3.1.26.-): HMPREF0868_RS04670 (WP_012993551.1, 167 aa)
Not found in this genome: RlmE (COG0293), RlmF (COG3129), RlmJ (COG2961), RlmM (COG2933), YhaM (COG3481)
